Amino acid biosynthesis

Organism: Setaria italica
Source: Plant Reactome R-SIT-5655122; GO: amino acid biosynthetic process (GO:0008652)

Inferred computationally, by protein orthology, from the curated rice pathway; names of forms and residue numbers follow that pathway's proteins.

Part of: Amino acid metabolism
Contains the pathways:
- Alanine biosynthesis III
- Beta-alanine biosynthesis I
- Beta-alanine biosynthesis II
- Beta-alanine biosynthesis III
- Arginine biosynthesis
- Arginine biosynthesis II (acetyl cycle)
- Arginine degradation
- Asparagine biosynthesis
- Asparagine biosynthesis III
- Aspartate biosynthesis I
- Canavanine biosynthesis
- Citrulline biosynthesis
- Cysteine biosynthesis I
- Glutamate biosynthesis I
- Glutamate biosynthesis IV
- Glutamate biosynthesis V
- Glutamine biosynthesis I
- Glycine biosynthesis I
- Histidine biosynthesis I
- Homocysteine biosynthesis
- Homoserine biosynthesis
- Isoleucine biosynthesis from threonine
- Leucine biosynthesis
- Lysine biosynthesis I
- Lysine biosynthesis II
- Lysine biosynthesis VI
- Methionine biosynthesis II
- Ornithine biosynthesis
- Phenylalanine biosynthesis I
- Tryptophan biosynthesis
- Proline biosynthesis I
- Proline biosynthesis V (from arginine)
- Threonine biosynthesis from homoserine
- Valine biosynthesis
- Chorismate biosynthesis
- Glycine betaine biosynthesis III

Members (sub-pathways included) (168): LOC101752507, LOC101753076, LOC101753157, LOC101753164, LOC101753169, LOC101753287, LOC101753329, LOC101753618, LOC101753783, LOC101753911, LOC101754017, LOC101754060, LOC101754154, LOC101754268, LOC101754781, LOC101754854, LOC101755353, LOC101755410, LOC101756378, LOC101756426, LOC101756488, LOC101756742, LOC101757176, LOC101757538, LOC101757736, LOC101758101, LOC101758148, LOC101758156, LOC101758360, LOC101758733, LOC101758928, LOC101759358, LOC101759802, LOC101760319, LOC101760597, LOC101761085, LOC101761099, LOC101761102, LOC101761148, LOC101761273, LOC101761515, LOC101762712, LOC101762823, LOC101763234, LOC101763374, LOC101763572, LOC101763731, LOC101764130, LOC101764215, LOC101764285, LOC101764329, LOC101764742, LOC101764932, LOC101765082, LOC101765114, LOC101765452, LOC101765509, LOC101765752, LOC101766127, LOC101766320, LOC101766581, LOC101766659, LOC101766781, LOC101767056, LOC101767199, LOC101767530, LOC101767567, LOC101767679, LOC101767832, LOC101767849, LOC101768098, LOC101768268, LOC101768835, LOC101768944, LOC101769026, LOC101769197, LOC101769443, LOC101769584, LOC101769783, LOC101770151, LOC101770190, LOC101770266, LOC101770338, LOC101770567, LOC101770781, LOC101770856, LOC101770922, LOC101771115, LOC101771128, LOC101771219, LOC101771622, LOC101771779, LOC101772146, LOC101772334, LOC101772428, LOC101772515, LOC101772614, LOC101772858, LOC101773014, LOC101773265, LOC101773273, LOC101773478, LOC101773925, LOC101773967, LOC101774345, LOC101774791, LOC101774971, LOC101775600, LOC101775698, LOC101775799, LOC101775939, LOC101776256, LOC101776753, LOC101778558, LOC101778588, LOC101779070, LOC101779382, LOC101779517, LOC101779753, LOC101780108, LOC101780432, LOC101780676, LOC101780729, LOC101780787, LOC101780948, LOC101781570, LOC101781850, LOC101782097, LOC101782298, LOC101782360, LOC101782595, LOC101782627, LOC101782764, LOC101782987, LOC101783045, LOC101783167, LOC101783207, LOC101783283, LOC101783341, LOC101783394, LOC101783509, LOC101784063, LOC101784132, LOC101784449, LOC101784788, LOC101784789, LOC101784907, LOC101784980, LOC101785151, LOC101785414, LOC101785690, LOC101785721, LOC101785830, LOC101785947, LOC101786037, LOC101786086, LOC101786190, LOC101786322, LOC101786348, LOC101786397, LOC101786519, SETIT_002397mg, SETIT_007940mg, SETIT_008415mg, SETIT_024134mg, SETIT_029968mg, SETIT_0389101mg, SETIT_040258mg